Organism: Cyanidioschyzon merolae

Inferred computationally, by protein orthology, from the curated rice pathway; names of forms and residue numbers follow that pathway's proteins.

Steps:

Step 1. chlorophyllide a+phytyl-PP->chlorophyll a+diphosphate
chlorophyllide a + phytyl-PP => chlorophyll a + PPi
Compartment: plastid stroma
Catalysed by: CYME_CMT220C, chlorophyll synthetase activity (EC 2.5.1.62)
Where:
  phytyl-PP = (E)-3,7,11,15-tetramethylhexadec-2-en-1-yl diphosphate

Participating genes (1): CYME_CMT220C

These steps make up the pathway: Chlorophyll a biosynthesis I
Plant Reactome R-CME-1119412

Parent pathway: Cofactor biosyntheses